Tryptophan metabolism - Thermodesulfobium narugense
KEGG pathway tnr00380
Organism: Thermodesulfobium narugense (Prokaryotes > Bacteria > Thermodesulfobiota > Thermodesulfobium)
The steps and any description are KEGG's general ones. This genome's genes are matched to them by orthology.
Only part of this genome's gene assignments is listed here.
Class: Metabolism > Amino acid metabolism

[Reactions]
* Indole-3-acetaldehyde => Indole-3-acetate. Indole-3-acetaldehyde + NAD+ + H2O <=> Indole-3-acetate + NADH + H+ (R02678, EC 1.2.1.3). Catalysed by aldehyde dehydrogenase (NAD+): Thena_0877.
* (Indol-3-yl)acetamide => Indole-3-acetate. (Indol-3-yl)acetamide + H2O <=> Indole-3-acetate + Ammonia (R03096, EC 3.5.1.4). Catalysed by amidase: Thena_0861.
* 2-Oxoadipate => Glutaryl-CoA. 2-Oxoadipate + CoA + NAD+ <=> Glutaryl-CoA + CO2 + NADH + H+ (R01933, EC 1.2.1.-). Catalysed by dihydrolipoyl dehydrogenase: Thena_1146.
* 5-Hydroxyindoleacetaldehyde => 5-Hydroxyindoleacetate. 5-Hydroxyindoleacetaldehyde + NAD+ + H2O <=> 5-Hydroxyindoleacetate + H+ + NADH (R04903, EC 1.2.1.3). Catalysed by aldehyde dehydrogenase (NAD+): Thena_0877.
